Organism: Rodentibacter heylii G1, genome GCF_010587025.1 (Gammaproteobacteria); 3 of 4 orthologous groups of one pathway present.

- FhaC, Two-partner (type Vb) secretion system  protein, HlyB/FhaC/ShlB/HecB family (COG2831): FEE42_RS01360 (WP_077663997.1, 562 aa), FEE42_RS06010 (WP_164027925.1, 545 aa), FEE42_RS12040 (WP_164028734.1, 584 aa)
- TamB, Autotransporter translocation and assembly protein TamB (COG2911): FEE42_RS08000 (WP_164028109.1, 1298 aa)
- Hia, Type Vc autotransporter adhesin, Ata/Hia family (COG5295): FEE42_RS03685 (WP_164027744.1, 3289 aa), FEE42_RS07635 (WP_164028057.1, 2979 aa), FEE42_RS07920 (WP_164028093.1, 4399 aa), FEE42_RS08375 (WP_164028189.1, 719 aa), FEE42_RS09210 (WP_164028304.1, 2729 aa), FEE42_RS11235 (WP_164028622.1, 177 aa)
Not found in this genome: EstA (COG5571)

Pathway or system: Type V secretion system.
